Organism: Smittium simulii. Proteins placed by automatic annotation (unreviewed entries).

Sub-pathway: sulfite from sulfate
Step 2 of 3: adenylyl-sulfate kinase (EC 2.7.1.25). Genes: BB561_001194 (A0A2T9YVQ5)
  adenosine 5'-phosphosulfate + ATP = 3'-phosphoadenylyl sulfate + ADP + H(+) [RHEA:24152]

Pathway: hydrogen sulfide biosynthesis (sulfur metabolism) in Smittium simulii.
